Amino acids and related molecules in Pararhizobium antarcticum 59
Subsystem of EMBL GEMs Pararhizobium antarcticum 59, a genome-scale metabolic model of Pararhizobium antarcticum 59. It holds 8 reactions and 6 genes.
The model file names no subsystems; reactions are grouped by the subsystem or pathway that their identifiers have in BiGG, VMH, KEGG or MetaCyc, so a group may be only a fragment of its pathway.

- L-Arginine + H2O => Urea + L Ornithine in the cytosol. Arginase (EC 3.5.3.1), encoded by WP_071833357.1.
- Carbamoyl phosphate + L Ornithine <=> L-Citrulline + H+ + Phosphate in the cytosol. Ornithine carbamoyltransferase (EC 2.1.3.3), encoded by WP_071831045.1.
- 2-Oxoglutarate + L Ornithine => L-Glutamate + L-Glutamate 5-semialdehyde in the cytosol. Ornithine transaminase (EC 2.6.1.13), encoded by WP_071833356.1.
- L-Glutamate + 3-(Imidazol-4-yl)-2-oxopropyl phosphate => 2-Oxoglutarate + H+ + L-Histidinol phosphate in the cytosol. Histidinol phosphate transaminase (EC 2.6.1.9), encoded by WP_071834945.1.
- (R)-2,3-Dihydroxy-3-methylpentanoate => H2O + R 2 Oxo 3 methylpentanoate in the cytosol. Dihydroxy acid dehydratase  2 3 dihydroxy 3 methylpentanoate, encoded by WP_087149236.1.
- H2O + L-Isoleucine + Nicotinamide adenine dinucleotide <=> H+ + Nicotinamide adenine dinucleotide - reduced + Ammonium + R 2 Oxo 3 methylpentanoate in the cytosol. Isoleucine dehydrogenase (EC 1.4.1.20, 1.4.1.9), no gene assigned.
- Reduced thioredoxin + L Methionine S oxide => H2O + L-Methionine + Oxidized thioredoxin in the cytosol. L methionine S oxide reductase  trdrd (EC 1.8.4.13, 1.8.4.14), encoded by WP_071835083.1.
- Hydrogen peroxide + L-Methionine => H2O + L Methionine S oxide in the cytosol. L methionine S oxide reductase  H2O2, encoded by WP_071835083.1.